One subsystem of EMBL GEMs Helicobacter himalayensis YS1, a genome-scale metabolic model of Helicobacter himalayensis YS1: 15 reactions and 10 genes.
The model file names no subsystems; reactions are grouped by the subsystem or pathway that their identifiers have in BiGG, VMH, KEGG or MetaCyc, so a group may be only a fragment of its pathway.

1. Acetolactate synthase, EC 2.2.1.6
   H+ + 2 Pyruvate -> (S)-2-Acetolactate + CO2  (cytosol)
   Genes: WP_066389408.1 and WP_066389413.1

2. Ketol-acid reductoisomerase (2,3-dihydroxy-3-methylbutanoate), EC 1.1.1.86
   (R)-2,3-Dihydroxy-3-methylbutanoate + NADP+ <-> (S)-2-Acetolactate + H+ + NADPH  (cytosol)
   Genes: WP_066387704.1

3. Dihydroxy-acid dehydratase (2,3-dihydroxy-3-methylbutanoate), EC 4.2.1.9
   (R)-2,3-Dihydroxy-3-methylbutanoate -> 3-Methyl-2-oxobutanoate + H2O  (cytosol)
   Genes: WP_066386549.1

4. 2-isopropylmalate synthase, EC 2.3.3.13
   3-Methyl-2-oxobutanoate + Acetyl-CoA + H2O -> 3-Carboxy-3-hydroxy-4-methylpentanoate + CoA + H+  (cytosol)
   Genes: WP_066389013.1

5. 2-isopropylmalate hydratase, EC 4.2.1.33
   2-Isopropylmaleate + H2O <-> 3-Carboxy-3-hydroxy-4-methylpentanoate  (cytosol)
   Genes: WP_066387539.1 and WP_066389689.1

6. Valine transaminase, EC 2.6.1.6
   2-Oxoglutarate + L-Valine <-> 3-Methyl-2-oxobutanoate + L-Glutamate  (cytosol)
   Genes: WP_066386983.1

7. Isoleucine transaminase, EC 2.6.1.42
   2-Oxoglutarate + L-Isoleucine <-> (S)-3-Methyl-2-oxopentanoate + L-Glutamate  (cytosol)
   Genes: WP_066386983.1

8. Leucine transaminase (irreversible), EC 2.6.1.67
   4-Methyl-2-oxopentanoate + L-Glutamate -> 2-Oxoglutarate + L-Leucine  (cytosol)
   Genes: WP_066386983.1

9. 3-isopropylmalate dehydrogenase, EC 1.1.1.85
   3-Carboxy-2-hydroxy-4-methylpentanoate + NAD+ -> 3-Carboxy-4-methyl-2-oxopentanoate + H+ + NADH  (cytosol)
   Genes: WP_066387541.1

10. 2-Oxo-4-methyl-3-carboxypentanoate decarboxylation, EC 1.1.1.85
   3-Carboxy-4-methyl-2-oxopentanoate + H+ -> 4-Methyl-2-oxopentanoate + CO2  (cytosol)
   Genes: none (spontaneous)

11. 3-isopropylmalate dehydratase, EC 4.2.1.33
   3-Carboxy-2-hydroxy-4-methylpentanoate <-> 2-Isopropylmaleate + H2O  (cytosol)
   Genes: WP_066387539.1 and WP_066389689.1

12. L-threonine deaminase, EC 4.3.1.19
   L-Threonine -> 2-Oxobutanoate + Ammonium  (cytosol)
   Genes: WP_066387929.1

13. 2-aceto-2-hydroxybutanoate synthase, EC 2.2.1.6
   2-Oxobutanoate + H+ + Pyruvate -> (S)-2-Aceto-2-hydroxybutanoate + CO2  (cytosol)
   Genes: WP_066389408.1 and WP_066389413.1

14. Ketol-acid reductoisomerase (2-Acetolactate), EC 1.1.1.86
   (S)-2-Aceto-2-hydroxybutanoate + H+ + NADPH <-> (R)-2,3-Dihydroxy-3-methylpentanoate + NADP+  (cytosol)
   Genes: WP_066387704.1

15. Dihydroxy-acid dehydratase (2,3-dihydroxy-3-methylpentanoate), EC 4.2.1.9
   (R)-2,3-Dihydroxy-3-methylpentanoate -> (S)-3-Methyl-2-oxopentanoate + H2O  (cytosol)
   Genes: WP_066386549.1

Genes: WP_066389408.1, WP_066389413.1, WP_066386549.1, WP_066386983.1, WP_066387541.1, WP_066387539.1, WP_066389689.1, WP_066389013.1, WP_066387704.1, WP_066387929.1

Subsystem: Valine, leucine, and isoleucine metabolism